Glycogen biosynthesis in Agromyces bracchium

Class: Glycan biosynthesis. Proteins placed by automatic annotation (unreviewed entries).

Member: glucose-1-phosphate adenylyltransferase (EC 2.7.7.27). Genes: glgC (GJ743_13090, A0A6I3M7J6)
  alpha-D-glucose 1-phosphate + ATP + H(+) = ADP-alpha-D-glucose + diphosphate [RHEA:12120]
Other members. Genes: glgB (GJ743_12455, A0A6I3M6R8)
